Menaquinone biosynthesis in Chondromyces crocatus Cm c5

Genome GCF_001189295.1 (Myxococcota); 8 of 12 orthologous groups present.

- MenF, Isochorismate synthase (COG1169; EC 5.4.4.2): CMC5_RS21470 (WP_169796611.1, 373 aa)
  chorismate = isochorismate
- MenD, 2-succinyl-5-enolpyruvyl-6-hydroxy-3-cyclohexene-1-carboxylate synthase (COG1165; EC 2.2.1.9): CMC5_RS21475 (WP_050432172.1, 622 aa)
  isochorismate + 2-oxoglutarate + H(+) = 5-enolpyruvoyl-6-hydroxy-2-succinyl-cyclohex-3-ene-1-carboxylate + CO2
- MenH, 2-succinyl-6-hydroxy-2,4-cyclohexadiene-1-carboxylate synthase (COG0596; EC 4.2.99.20): CMC5_RS01720 (WP_245678226.1, 354 aa), CMC5_RS02325 (WP_050428880.1, 324 aa), CMC5_RS03275 (WP_050429044.1, 279 aa), CMC5_RS04230 (WP_082362233.1, 317 aa), CMC5_RS04505 (WP_245678293.1, 253 aa), CMC5_RS05310 (WP_050429401.1, 286 aa), CMC5_RS07295 (WP_050429727.1, 276 aa), CMC5_RS08840 (WP_050429981.1, 323 aa), CMC5_RS09380 (WP_050435811.1, 507 aa), CMC5_RS09855 (WP_050430160.1, 285 aa), CMC5_RS10245 (WP_063796250.1, 271 aa), CMC5_RS14875 (WP_050431055.1, 288 aa), CMC5_RS15305 (WP_050431129.1, 264 aa), CMC5_RS15535 (WP_245678452.1, 335 aa), CMC5_RS16760 (WP_050431382.1, 327 aa), CMC5_RS20465 (WP_050431995.1, 266 aa), CMC5_RS21700 (WP_050436048.1, 291 aa), CMC5_RS21975 (WP_050432255.1, 279 aa), CMC5_RS24030 (WP_245677720.1, 278 aa), CMC5_RS25830 (WP_245677760.1, 318 aa), CMC5_RS27450 (WP_169796677.1, 302 aa), CMC5_RS28235 (WP_050433308.1, 231 aa), CMC5_RS29195 (WP_050433471.1, 273 aa), CMC5_RS30215 (WP_050433647.1, 330 aa), CMC5_RS30900 (WP_156338987.1, 262 aa), CMC5_RS32995 (WP_050434124.1, 319 aa), CMC5_RS33935 (WP_050434284.1, 252 aa), CMC5_RS34775 (WP_050434428.1, 265 aa), CMC5_RS35665 (WP_050434585.1, 298 aa), CMC5_RS37020 (WP_050434814.1, 263 aa), CMC5_RS40130 (WP_245678151.1, 319 aa), CMC5_RS40410 (WP_050435407.1, 268 aa)
  5-enolpyruvoyl-6-hydroxy-2-succinyl-cyclohex-3-ene-1-carboxylate = (1R,6R)-6-hydroxy-2-succinyl-cyclohexa-2,4-diene-1-carboxylate + pyruvate
- MenE/FadK, O-succinylbenzoic acid-CoA ligase (COG0318; EC 6.2.1.26): CMC5_RS00075 (WP_050428498.1, 2512 aa), CMC5_RS02915 (WP_281180819.1, 612 aa), CMC5_RS03335 (WP_050429054.1, 512 aa), CMC5_RS03825 (WP_050429145.1, 616 aa), CMC5_RS06550 (WP_156338279.1, 584 aa), CMC5_RS14155 (WP_050430920.1, 541 aa), CMC5_RS14770 (WP_082362498.1, 2590 aa), CMC5_RS14835 (WP_050431048.1, 678 aa), CMC5_RS15545 (WP_050431168.1, 528 aa), CMC5_RS20210 (WP_050431951.1, 544 aa), CMC5_RS21490 (WP_050436042.1, 528 aa), CMC5_RS23265 (WP_050432478.1, 538 aa), CMC5_RS25480 (WP_218920063.1, 592 aa), CMC5_RS26215 (WP_050432979.1, 2886 aa), CMC5_RS26390 (WP_245677768.1, 2194 aa), CMC5_RS28205 (WP_156338909.1, 1269 aa), CMC5_RS30245 (WP_082362934.1, 585 aa), CMC5_RS36035 (WP_050434648.1, 567 aa), CMC5_RS38770 (WP_050435117.1, 603 aa), CMC5_RS39250 (WP_050435201.1, 547 aa), CMC5_RS39555 (WP_050435259.1, 249 aa), CMC5_RS44890 (WP_050432598.1, 4780 aa)
  2-succinylbenzoate + ATP + CoA = 2-succinylbenzoyl-CoA + AMP + diphosphate
- MenB, 1,4-dihydroxy-2-naphthoyl-CoA synthase (COG0447; EC 4.1.3.36): CMC5_RS20755 (WP_050432041.1, 326 aa)
  2-succinylbenzoyl-CoA + H(+) = 1,4-dihydroxy-2-naphthoyl-CoA + H2O
- FadM, 1,4-dihydroxy-2-naphthoyl-CoA hydrolase (COG0824; EC 3.1.2.28): CMC5_RS02785 (WP_063796198.1, 130 aa), CMC5_RS15465 (WP_082362512.1, 166 aa), CMC5_RS25305 (WP_050436124.1, 158 aa), CMC5_RS39235 (WP_050435198.1, 147 aa)
  1,4-dihydroxy-2-naphthoyl-CoA + H2O = 1,4-dihydroxy-2-naphthoate + CoA + H(+)
- MenA, 1,4-dihydroxy-2-naphthoate polyprenyltransferase (COG1575; EC 2.5.1.74): CMC5_RS21480 (WP_082362676.1, 328 aa)
  an all-trans-polyprenyl diphosphate + 1,4-dihydroxy-2-naphthoate + H(+) = a 2-demethylmenaquinol + CO2 + diphosphate
- Add, 6-amino-6-deoxyfutalosine deaminase (COG1816; EC 3.5.4.40): CMC5_RS40645 (WP_245678167.1, 429 aa)
  6-amino-6-deoxyfutalosine + H2O + H(+) = futalosine + NH4(+)
Not found in this genome: MenC (COG1441), MqnA (COG1427), MtnN (COG0775), MqnD (COG2107)
